L-serine biosynthesis in Anaerotignum neopropionicum

Class: Amino-acid biosynthesis. Proteins placed by automatic annotation (unreviewed entries).

Sub-pathway: L-serine from 3-phospho-D-glycerate
Step 1 of 3: phosphoglycerate dehydrogenase (EC 1.1.1.95); 2-oxoglutarate reductase (EC 1.1.1.399). Genes: CLNEO_00450 (A0A136WHU5)
  (2R)-3-phosphoglycerate + NAD(+) = 3-phosphooxypyruvate + NADH + H(+) [RHEA:12641]
  (R)-2-hydroxyglutarate + NAD(+) = 2-oxoglutarate + NADH + H(+) [RHEA:49612]
Step 2 of 3: phosphoserine transaminase (EC 2.6.1.52). Genes: serC (CLNEO_00440, A0A136WHW9)
  O-phospho-L-serine + 2-oxoglutarate = 3-phosphooxypyruvate + L-glutamate [RHEA:14329]
  4-(phosphooxy)-L-threonine + 2-oxoglutarate = (R)-3-hydroxy-2-oxo-4-phosphooxybutanoate + L-glutamate [RHEA:16573]
